L-methionine biosynthesis via de novo pathway in Flavobacterium faecale

Class: Amino-acid biosynthesis. Proteins placed by automatic annotation (unreviewed entries).

Sub-pathway: L-homocysteine from O-succinyl-L-homoserine
Step 1 of 1. Genes: metZ (FFWV33_06810, A0A2S1LC04)
  O-succinyl-L-homoserine + hydrogen sulfide = L-homocysteine + succinate [RHEA:27826]

Sub-pathway: L-homoserine from L-aspartate
Step 1 of 3: aspartate kinase (EC 2.7.2.4). Genes: FFWV33_06160 (A0A2S1LBL1)
  L-aspartate + ATP = 4-phospho-L-aspartate + ADP [RHEA:23776]
Step 1 of 3: aspartate kinase (EC 2.7.2.4); homoserine dehydrogenase (EC 1.1.1.3). Genes: FFWV33_06800 (A0A2S1LBZ2), FFWV33_17365 (A0A2S1LHQ7)
  L-aspartate + ATP = 4-phospho-L-aspartate + ADP [RHEA:23776]
  L-homoserine + NAD(+) = L-aspartate 4-semialdehyde + NADH + H(+) [RHEA:15757]
  L-homoserine + NADP(+) = L-aspartate 4-semialdehyde + NADPH + H(+) [RHEA:15761]
Step 2 of 3: aspartate-semialdehyde dehydrogenase (EC 1.2.1.11). Genes: asd (FFWV33_02810, A0A2S1LAF6)
  L-aspartate 4-semialdehyde + phosphate + NADP(+) = 4-phospho-L-aspartate + NADPH + H(+) [RHEA:24284]

Sub-pathway: L-methionine from L-homocysteine (MetH route)
Step 1 of 1: methionine synthase (EC 2.1.1.13). Genes: FFWV33_06885 (A0A2S1LBZ5)
  (6S)-5-methyl-5,6,7,8-tetrahydrofolate + L-homocysteine = (6S)-5,6,7,8-tetrahydrofolate + L-methionine [RHEA:11172]
